Gut microbiome atlas model msp_1116: Reactions with no subsystem (part 1 of 2)
Organism: unclassified Sutterella (metagenomic species pangenome msp_1116)
342 reactions.

1. Ferrocytochrome-c:hydrogen-peroxide oxidoreductase, EC 1.11.1.5
   H2O2 + 2 H+ + 2 Cytochrome c2+ → 2 H2O + 2 Cytochrome c3+  (cytosol)

2. Triphosphate phosphohydrolase, EC 3.6.1.25, 3.6.1.1
   Phosphate + PPi → H2O + Triphosphate  (cytosol)

3. ATP:polyphosphate phosphotransferase, EC 2.7.4.1
   ADP + H+ + Triphosphate → ATP + PPi  (cytosol)

4. adenylate kinase (Inorganic triphosphate), EC 2.7.4.3
   AMP + H+ + Triphosphate ⇌ ADP + PPi  (cytosol)

5. Adenosine 3',5'-bisphosphate 3'(2')-phosphohydrolase, EC 3.1.3.7
   H2O + Adenosine 3-5-bisphosphate → Phosphate + AMP + H+  (cytosol)

6. Acetamide amidohydrolase, EC 3.5.1.4
   H2O + Acetamide → NH3 + Acetate  (cytosol)

7. D-Glucose-6-phosphate ketol-isomerase, EC 5.3.1.9
   D-glucose-6-phosphate ⇌ D-fructose-6-phosphate  (cytosol)

8. Pyrophosphate:D-fructose-6-phosphate 1-phosphotransferase, EC 2.7.1.90
   PPi + D-fructose-6-phosphate → Phosphate + H+ + D-fructose-1,6-bisphosphate  (cytosol)

9. CTP:D-fructose-6-phosphate 1-phosphotransferase, EC 2.7.1.11
   CTP + D-fructose-6-phosphate → CDP + D-fructose-1,6-bisphosphate  (cytosol)

10. UTP:D-fructose-6-phosphate 1-phosphotransferase, EC 2.7.1.11
   UTP + D-fructose-6-phosphate → UDP + D-fructose-1,6-bisphosphate  (cytosol)

11. ITP:D-fructose-6-phosphate 1-phosphotransferase, EC 2.7.1.11
   ITP + D-fructose-6-phosphate → IDP + D-fructose-1,6-bisphosphate  (cytosol)

12. adentylate kinase (ITP), EC 2.7.4.3
   AMP + ITP ⇌ ADP + IDP  (cytosol)

13. trans-1,2-dihydrobenzene-1,2-diol:NADP+ oxidoreductase, EC 1.3.1.20
   NADP + trans-1,2-Dihydrobenzene-1,2-diol → NADPH + H+ + Catechol  (cytosol)

14. Glycerophosphodiester glycerophosphohydrolase, EC 3.1.4.46
   H2O + Glycerophosphodiester → Alcohol + Glycerol-3-phosphate  (cytosol)

15. Phosphatidylglycerol synthase (n-C12:0), EC 2.7.8.5
   Glycerol-3-phosphate + CDP-1,2-didodecanoylglycerol ⇌ CMP + Phosphatidylglycerophosphate didodecanoyl  (cytosol)

16. phosphatidylglycerol phosphate phosphatase (n-C14:0), EC 3.1.3.27
   H2O + Phosphatidylglycerophosphate didodecanoyl → Phosphate + H+ + Phosphatidylglycerol didodecanoyl  (cytosol)

17. Phosphatidylglycerol synthase (n-C14:0), EC 2.7.8.5
   Glycerol-3-phosphate + CDP-1,2-ditetradecanoylglycerol ⇌ CMP + Phosphatidylglycerophosphate ditetradecanoyl  (cytosol)

18. phosphatidylglycerol phosphate phosphatase (n-C14:0), EC 3.1.3.27
   H2O + Phosphatidylglycerophosphate ditetradecanoyl → Phosphate + H+ + Phosphatidylglycerol ditetradecanoyl  (cytosol)

19. Phosphatidylglycerol synthase (n-C14:1), EC 2.7.8.5
   Glycerol-3-phosphate + CDP-1,2-ditetradec-7-enoylglycerol ⇌ CMP + Phosphatidylglycerophosphate ditetradec-7-enoyl  (cytosol)

20. phosphatidylglycerol phosphate phosphatase (n-C14:1), EC 3.1.3.27
   H2O + Phosphatidylglycerophosphate ditetradec-7-enoyl → Phosphate + H+ + Phosphatidylglycerol ditetradec-7-enoyl  (cytosol)

21. Phosphatidylglycerol synthase (n-C16:0), EC 2.7.8.5
   Glycerol-3-phosphate + CDP-1,2-dihexadecanoylglycerol → CMP + Phosphatidylglycerophosphate dihexadecanoyl  (cytosol)

22. phosphatidylglycerol phosphate phosphatase (n-C16:0), EC 3.1.3.27
   H2O + Phosphatidylglycerophosphate dihexadecanoyl → Phosphate + H+ + Phosphatidylglycerol dihexadecanoyl  (cytosol)

23. Phosphatidylglycerol synthase (n-C16:1), EC 2.7.8.5
   Glycerol-3-phosphate + CDP-1,2-dihexadec-9-enoylglycerol ⇌ CMP + Phosphatidylglycerophosphate dihexadec-9-enoyl  (cytosol)

24. phosphatidylglycerol phosphate phosphatase (n-C16:1), EC 3.1.3.27
   H2O + Phosphatidylglycerophosphate dihexadec-9-enoyl → Phosphate + H+ + Phosphatidylglycerol dihexadec-9-enoyl  (cytosol)

25. Phosphatidylglycerol synthase (n-C18:0), EC 2.7.8.5
   Glycerol-3-phosphate + CDP-1,2-dioctadecanoylglycerol ⇌ CMP + Phosphatidylglycerophosphate dioctadecanoyl  (cytosol)

26. phosphatidylglycerol phosphate phosphatase (n-C18:0), EC 3.1.3.27
   H2O + Phosphatidylglycerophosphate dioctadecanoyl → Phosphate + H+ + Phosphatidylglycerol dioctadecanoyl  (cytosol)

27. Phosphatidylglycerol synthase (n-C18:1), EC 2.7.8.5
   Glycerol-3-phosphate + CDP-1,2-dioctadec-11-enoylglycerol ⇌ CMP + Phosphatidylglycerophosphate dioctadec-11-enoyl  (cytosol)

28. phosphatidylglycerol phosphate phosphatase (n-C18:1), EC 3.1.3.27
   H2O + Phosphatidylglycerophosphate dioctadec-11-enoyl → Phosphate + H+ + Phosphatidylglycerol dioctadec-11-enoyl  (cytosol)

29. isoheptadecanoyl-CDPdiacylglycerol:sn-glycerol-3-phosphate 3-phosphatidyltransferase, EC 2.7.8.5
   Glycerol-3-phosphate + CDP-1,2-diisoheptadecanoylglycerol → CMP + Diisoheptadecanoylphosphatidylglycerophosphate  (cytosol)

30. isoheptadecanoyl-Phosphatidylglycerophosphate phosphohydrolase, EC 3.1.3.27
   H2O + Diisoheptadecanoylphosphatidylglycerophosphate → Phosphate + H+ + Diisoheptadecanoylphosphatidylglycerol  (cytosol)

31. anteisoheptadecanoyl-CDPdiacylglycerol:sn-glycerol-3-phosphate 3-phosphatidyltransferase, EC 2.7.8.5
   Glycerol-3-phosphate + CDP-1,2-dianteisoheptadecanoylglycerol → CMP + Dianteisoheptadecanoylphosphatidylglycerophosphate  (cytosol)

32. anteisoheptadecanoyl-Phosphatidylglycerophosphate phosphohydrolase, EC 3.1.3.27
   H2O + Dianteisoheptadecanoylphosphatidylglycerophosphate → Phosphate + H+ + Dianteisoheptadecanoylphosphatidylglycerol  (cytosol)

33. isotetradecanoyl-CDPdiacylglycerol:sn-glycerol-3-phosphate 3-phosphatidyltransferase, EC 2.7.8.5
   Glycerol-3-phosphate + CDP-1,2-diisotetradecanoylglycerol → CMP + Diisotetradecanoylphosphatidylglycerophosphate  (cytosol)

34. isotetradecanoyl-Phosphatidylglycerophosphate phosphohydrolase, EC 3.1.3.27
   H2O + Diisotetradecanoylphosphatidylglycerophosphate → Phosphate + H+ + Diisotetradecanoylphosphatidylglycerol  (cytosol)

35. isopentadecanoyl-CDPdiacylglycerol:sn-glycerol-3-phosphate 3-phosphatidyltransferase, EC 2.7.8.5
   Glycerol-3-phosphate + CDP-1,2-diisopentadecanoylglycerol → CMP + Diisopentadecanoylphosphatidylglycerophosphate  (cytosol)

36. isopentadecanoyl-Phosphatidylglycerophosphate phosphohydrolase, EC 3.1.3.27
   H2O + Diisopentadecanoylphosphatidylglycerophosphate → Phosphate + H+ + Diisopentadecanoylphosphatidylglycerol  (cytosol)

37. anteisopentadecanoyl-CDPdiacylglycerol:sn-glycerol-3-phosphate 3-phosphatidyltransferase, EC 2.7.8.5
   Glycerol-3-phosphate + CDP-1,2-dianteisopentadecanoylglycerol → CMP + Dianteisopentadecanoylphosphatidylglycerophosphate  (cytosol)

38. anteisopentadecanoyl-Phosphatidylglycerophosphate phosphohydrolase, EC 3.1.3.27
   H2O + Dianteisopentadecanoylphosphatidylglycerophosphate → Phosphate + H+ + Dianteisopentadecanoylphosphatidylglycerol  (cytosol)

39. isohexadecanoyl-CDPdiacylglycerol:sn-glycerol-3-phosphate 3-phosphatidyltransferase, EC 2.7.8.5
   Glycerol-3-phosphate + CDP-1,2-diisohexadecanoylglycerol → CMP + Diisohexadecanoylphosphatidylglycerophosphate  (cytosol)

40. isohexadecanoyl-Phosphatidylglycerophosphate phosphohydrolase, EC 3.1.3.27
   H2O + Diisohexadecanoylphosphatidylglycerophosphate → Phosphate + H+ + Diisohexadecanoylphosphatidylglycerol  (cytosol)

41. Dethiobiotin:sulfur sulfurtransferase, EC 2.8.1.6
   2 S + Dethiobiotin → BIOT + H2S  (cytosol)

42. Biotin:apo-[acetyl-CoA:carbondioxide ligase (ADP-forming)] ligase, EC 6.3.4.15
   ATP + H+ + BIOT + Apo-[acetyl-CoA carboxylase] → PPi + AMP + Holo-[acetyl-CoA carboxylase]  (cytosol)

43. sn-Glycero-3-phospho-1-inositol glycerophosphohydrolase, EC 3.1.4.44, 3.1.4.46
   H2O + sn-glycero-3-Phospho-1-inositol → Glycerol-3-phosphate + L-Inositol  (cytosol)

44. Cystathionine L-homocysteine-lyase (deaminating), EC 4.4.1.8
   H2O + Cystathionine ⇌ NH3 + Pyruvate + Homocysteine  (cytosol)

45. rxn05938, EC 1.2.7.1
   CoA + Pyruvate + Oxidizedferredoxin → CO2 + Acetyl-CoA + H+ + Reducedferredoxin  (cytosol)

46. Acetyl-CoA:carbon-dioxide ligase (ADP-forming), EC 6.4.1.2
   Acetyl-CoA + Carboxybiotin-carboxyl-carrier protein → Malonyl-CoA + Holo-[carboxylase]  (cytosol)

47. Biomass_Bacteria
   54.613 H2O + 59.98 ATP + 0.001787 NAD + 4.5e-05 NADH + 0.000335 NADPH + 0.000112 NADP + 0.000168 CoA + 0.01128 NH3 + 0.000223 FAD + 0.000223 Pyridoxal phosphate + 0.000223 S-Adenosyl-L-methionine + 0.000279 Acetyl-CoA + 0.2557 L-Glutamate + 0.000223 Heme + 0.003008 Mn2+ + 0.5953 Glycine + 0.003008 Zn2+ + 0.4991 L-Alanine + 0.2091 GTP + 0.3334 L-Lysine + 0.2342 L-Aspartate + 0.000223 GSH + 0.00376 Sulfate + 0.2874 L-Arginine + 0.1298 CTP + 0.2557 L-Glutamine + 0.2097 L-Serine + 0.000223 TPP + 0.003008 Cu2+ + 0.1493 L-Methionine + 0.1401 UTP + 0.004512 Ca2+ + 0.05523 L-Tryptophan + 0.18 L-Phenylalanine + 0.134 L-Tyrosine + 3.1e-05 Malonyl-CoA + 9.8e-05 Succinyl-CoA + 0.08899 L-Cysteine + 0.000223 Tetrahydrofolate + 0.004512 Cl- + 0.4378 L-Leucine + 0.02481 dATP + 0.03327 Putrescine + 0.0921 L-Histidine + 0.000223 5-10-Methylenetetrahydrofolate + 0.2148 L-Proline + 0.2342 L-Asparagine + 0.003008 Co2+ + 0.4119 L-Valine + 0.2465 L-Threonine + 0.000223 10-Formyltetrahydrofolate + 0.000223 Chorismate + 0.000223 Riboflavin + 0.02561 dGTP + 0.007519 Mg + 0.006744 Spermidine + 0.2823 L-Isoleucine + 0.000223 5-Methyltetrahydrofolate + 0.02561 dCTP + 0.02481 TTP + 0.000223 Siroheme + 5.5e-05 Bactoprenyl diphosphate + 0.006767 Fe2+ + 0.006767 fe3 + 0.001345 two linked disacharide tripeptide murein units (uncrosslinked, middle of chain) + 0.000605 two disacharide linked murein units, tripeptide crosslinked tetrapeptide (A2pm->D-ala) (middle of chain) + 0.005381 two linked disacharide tetrapeptide murein units (uncrosslinked, middle of chain) + 0.005448 two disacharide linked murein units, tetrapeptide corsslinked tetrapeptide (A2pm->D-ala) (middle of chain) + 0.000673 three disacharide linked murein units (tetrapeptide crosslinked tetrapeptide (A2pm->D-ala) & tetrapeptide corsslinked tetrapeptide (A2pm->D-ala)) (middle of chain) → 59.81 ADP + 58.8062 Phosphate + 0.7498 PPi + 59.81 H+ + Biomass  (cytosol)

48. biotin-carboxyl-carrier-protein:carbon-dioxide ligase (ADP-forming), EC 6.3.4.14
   ATP + H2CO3 + Holo-[carboxylase] ⇌ ADP + Phosphate + H+ + Carboxybiotin-carboxyl-carrier protein  (cytosol)

49. Spermidine acetyltransferase (N8), EC 2.3.1.57
   Acetyl-CoA + Spermidine → CoA + H+ + N8-Acetylspermidine  (cytosol)

50. Spermidine acetyltransferase (spermine), EC 2.3.1.57
   2 Acetyl-CoA + Spermine → 2 CoA + 2 H+ + N1,N12-Diacetylspermine  (cytosol)

51. Ferredoxin:NADP+ oxidoreductase, EC 1.18.1.2
   NADP + H+ + Reducedferredoxin ⇌ NADPH + Oxidizedferredoxin  (cytosol)

52. Reduced ferredoxin:H+ oxidoreductase, EC 1.12.7.2
   2 Oxidizedferredoxin + H2 → 2 H+ + 2 Reducedferredoxin  (cytosol)

53. 2-oxobutanoate:ferredoxin 2-oxidoreductase (CoA-propionylating), EC 1.2.7.1, 1.2.7.2
   CoA + 2-Oxobutyrate + Oxidizedferredoxin ⇌ CO2 + H+ + Propionyl-CoA + Reducedferredoxin  (cytosol)

54. Phosphoenolpyruvate:protein-L-histidine N-pros-phosphotransferase, EC 2.7.3.9
   Pyruvate + H+ + Protein N-pros-phosphohistidine → Phosphoenolpyruvate + Protein histidine  (cytosol)

55. rxn90005, EC 2.7.1.40
   Pyruvate + TTP ⇌ Phosphoenolpyruvate + dTDP  (cytosol)

56. PDH2, EC 1.2.7.1
   CoA + Pyruvate + FMN + H+ → CO2 + Acetyl-CoA + FMNH2  (cytosol)

57. TMDSf, EC 2.1.1.45
   5-10-Methylenetetrahydrofolate + dUMP + FMNH2 ⇌ FMN + Tetrahydrofolate + dTMP  (cytosol)

58. 5,6,7,8-Tetrahydrofolate:NAD+ oxidoreductase, EC 1.5.1.3
   NAD + Tetrahydrofolate → NADH + 3 H+ + Folate  (cytosol)

59. 5,6,7,8-Tetrahydrofolate:NADP+ oxidoreductase, EC 1.5.1.3
   NADP + Tetrahydrofolate → NADPH + 3 H+ + Folate  (cytosol)

60. glycine-cleavage system (lipoamide) irreversible, mitochondrial, EC 2.1.2.10
   Tetrahydrofolate + S-aminomethyldihydrolipoamide ⇌ NH3 + 5-10-Methylenetetrahydrofolate + Dihydrolipoamide  (cytosol)

61. S-(5-deoxy-D-ribos-5-yl)-L-homocysteine homocysteine-lyase, EC 4.4.1.21
   H2O + S-Ribosylhomocysteine → D-Ribose + Homocysteine  (cytosol)

62. N-D-ribosylpurine ribohydrolase, EC 3.2.2.1
   H2O + Nebularine ⇌ D-Ribose + Purine  (cytosol)

63. Purine nucleoside:orthophosphate ribosyltransferase, EC 2.4.2.1
   Phosphate + H+ + Nebularine ⇌ Purine + Ribose 1-phosphate  (cytosol)

64. Lactose 6-phosphate galactohydrolase, EC 3.2.1.23
   H2O + Lactose-6-phosphate → Phosphate + H+ + LACT  (cytosol)

65. Lactose galactohydrolase, EC 3.2.1.108, 3.2.1.23
   H2O + LACT → D-Glucose + Galactose  (cytosol)

66. Amylomaltase (maltohexaose), EC 2.4.1.25
   Maltose + Maltohexaose ⇌ D-Glucose + Maltoheptaose  (cytosol)

67. Glucokinase, EC 2.7.1.2
   ATP + D-Glucose → ADP + beta-D-Glucose 6-phosphate  (cytosol)

68. beta-glucosidase (methyl-alpha-D-glucoside), EC 3.2.1.21
   H2O + alpha-Methyl-D-glucoside ⇌ D-Glucose + Methanol  (cytosol)

69. beta-glucosidase, EC 3.2.1.21
   H2O + beta-Methylglucoside ⇌ D-Glucose + Methanol  (cytosol)

70. Hydorogen-peroxide:hydrogen-peroxide oxidoreductase, EC 1.11.1.6, 1.11.1.7
   H2O2 + Methanol → 2 H2O + Formaldehyde  (cytosol)

71. Protein-L-glutamate-O4-methyl-ester acylhydrolase, EC 3.1.1.61
   H2O + Protein glutamate methyl ester ⇌ H+ + Methanol + Protein glutamate  (cytosol)

72. S-Adenosyl-L-methionine:protein-L-glutamate O-methyltransferase, EC 2.1.1.80
   S-Adenosyl-L-methionine + Protein glutamate → S-Adenosyl-homocysteine + Protein glutamate methyl ester  (cytosol)

73. S-Adenosyl-L-methionine:uroporphyrin-III C-methyltransferase, EC 2.1.1.107
   2 S-Adenosyl-L-methionine + 2 H+ + Uroporphyrin III ⇌ 2 S-Adenosyl-homocysteine + Sirohydrochlorin  (cytosol)

74. uroporphyrinogen methyltransferase, EC 2.1.1.107
   2 S-Adenosyl-L-methionine + UroporphyrinogenIII ⇌ 2 S-Adenosyl-homocysteine + 4 H+ + Sirohydrochlorin  (cytosol)

75. sirohydrochlorin ferrochelatase
   Fe2+ + Sirohydrochlorin ⇌ 2 H+ + Siroheme  (cytosol)

76. CTP:Sedoheptulose 7-phosphate 1-phosphotransferase, EC 2.7.1.11
   CTP + Sedoheptulose7-phosphate → CDP + Sedoheptulose 1,7-bisphosphate  (cytosol)

77. UTP:Sedoheptulose 7-phosphate 1-phosphotransferase, EC 2.7.1.11
   UTP + Sedoheptulose7-phosphate → UDP + Sedoheptulose 1,7-bisphosphate  (cytosol)

78. ITP:Sedoheptulose 7-phosphate 1-phosphotransferase, EC 2.7.1.11
   ITP + Sedoheptulose7-phosphate → IDP + Sedoheptulose 1,7-bisphosphate  (cytosol)

79. 2-Oxoadipate:lipoamde 2-oxidoreductase(decarboxylating and, EC 1.2.4.2
   H+ + Lipoamide + 2-Oxoadipate → CO2 + S-Glutaryldihydrolipoamide  (cytosol)

80. 3-Hydroxy-2-methylpropanoate:NAD+ oxidoreductase, EC 1.1.1.31, 1.1.1.35
   NADH + H+ + 3-Oxo-2-methylpropanoate → NAD + 3-Hydroxyisobutyrate  (cytosol)

81. Pyrimidine-5'-nucleotide phosphoribo(deoxyribo)hydrolase, EC 3.2.2.10
   H2O + Pyrimidine 5'-nucleotide → 3 H+ + ribose-5-phosphate + Pyrimidine  (cytosol)

82. D-Sedoheptulose-7-phosphate:thiamin diphosphate, EC 2.2.1.1
   TPP + Sedoheptulose7-phosphate ⇌ ribose-5-phosphate + 2-(1,2-Dihydroxyethyl)-TPP  (cytosol)

83. D-xylulose-5-phosphate:thiamin diphosphate, EC 2.2.1.1, 2.2.1.3
   TPP + D-Xylulose5-phosphate ⇌ Glyceraldehyde3-phosphate + 2-(1,2-Dihydroxyethyl)-TPP  (cytosol)

84. Shikimate:NADP+ 5-oxidoreductase, EC 1.1.1.25
   NADPH + H+ + 5-Dehydroshikimate → NADP + Shikimate  (cytosol)

85. CTP:N-acylneuraminate cytidylyltransferase, EC 2.7.7.43
   CTP + N-Acylneuraminate → PPi + CMP-N-acylneuraminate  (cytosol)

86. Hydorogen-peroxide:hydrogen-peroxide oxidoreductase, EC 1.11.1.6
   3 O2 + 2 3-Hydroxyanthranilate → 3 H2O2 + Cinnavalininate  (cytosol)

87. 2-Propyn-1-al:NAD+ oxidoreductase, EC 1.2.1.3
   H2O + NAD + 2-Propyn-1-al → NADH + 2 H+ + Propynoate  (cytosol)

88. dTDPglucose 4-epimerase, EC 5.1.3.2
   dTDPglucose ⇌ dTDP-galactose  (cytosol)

89. 3'-Ribonucleotide phosphohydrolase, EC 3.1.3.6
   H2O + 3'-Ribonucleotide → Phosphate + H+ + Ribonucleoside  (cytosol)

90. Nucleoside-2',3'-cyclic-phosphate 3'-nucleotidohydrolase, EC 3.1.4.16
   H2O + 2',3'-Cyclic nucleotide → Nucleoside 3'-phosphate  (cytosol)

91. Galactosylglycerol galactohydrolase, EC 3.2.1.23
   H2O + Galactosylglycerol → Glycerol + Galactose  (cytosol)

92. N-Acetylmuramoyl-Ala amidohydrolase, EC 3.5.1.28
   H2O + N-Acetylmuramoyl-Ala ⇌ L-Alanine + N-Acetyl-D-muramoate  (cytosol)

93. N-Acetylmuramoyl-Ala amidohydrolase, EC 3.5.1.28
   H2O + N-Acetylmuramoyl-Ala ⇌ L-Alanine + N-Acetylmuramate  (cytosol)

94. O-Succinylbenzoyl-CoA 1,4-dihydroxy-2-naphthoate-lyase, EC 4.1.3.36
   Succinylbenzoyl-CoA → CoA + 1-4-Dihydroxy-2-naphthoate  (cytosol)

95. Trihexosylceramide N-acetylhexosaminohydrolase, EC 3.2.1.52
   H2O + Globoside → N-Acetyl-D-chondrosamine + Trihexosylceramide  (cytosol)

96. 3-Phospho-D-erythronate hydro-lyase, EC 4.2.1.11
   3-Phospho-D-erythronate ⇌ H2O + Phosphoenol-4-deoxy-3-tetrulosonate  (cytosol)

97. (S)-4-Amino-5-oxopentanoate:NADP+ 5-oxidoreductase, EC 1.2.1.41
   NADP + Phosphate + L-Glutamate1-semialdehyde ⇌ NADPH + L-Glutamyl 1-phosphate  (cytosol)

98. Androstan-3alpha,17beta-diol:NAD+ oxidoreductase, EC 1.1.1.53
   NADH + H+ + Androstanolone → NAD + Androstan-3alpha,17beta-diol  (cytosol)

99. ATP:L-methione S-adenosyltransferase, EC 2.5.1.6
   H2O + ATP + Selenomethionine ⇌ Phosphate + PPi + Se-Adenosylselenomethionine  (cytosol)

100. dTDP-6-deoxy-L-mannose:NADP+ 4-oxidoreductase, EC 1.1.1.133
   NADPH + H+ + GDP-4-oxo-L-rhamnose → NADP + GDP-L-rhamnose  (cytosol)

101. rxn03282, EC 1.1.1.1
   NAD + 5beta-Cholestane-3alpha,7alpha,26-triol ⇌ NADH + H+ + 3alpha,7alpha-Dihydroxy-5beta-cholestan-26-al  (cytosol)

102. 3alpha,7alpha-Dihydroxy-5beta-cholestan-26-al:NAD+ oxidoreductase, EC 1.2.1.3
   H2O + NAD + 3alpha,7alpha-Dihydroxy-5beta-cholestan-26-al → NADH + 2 H+ + 3alpha,7alpha-Dihydroxy-5beta-cholestanate  (cytosol)

103. Selenocystathionine Lysteine-lyase (deaminating), EC 4.4.1.1
   H2O + Selenocystathionine ⇌ NH3 + 2-Oxobutyrate + Selenocysteine  (cytosol)

104. Undecaprenyl-diphospho-N-acetylmuramoyl-(N-acetylglucosamine)-, EC 6.3.1.2
   ATP + NH3 + Undecaprenyl-diphospho-N-acetylmuramoyl--N-acetylglucosamine-L-ala-D-glu-meso-2-6-diaminopimeloyl-D-ala-D-ala → ADP + Phosphate + H+ + Undecaprenyl-diphospho-N-acetylmuramoyl-(N-acetylglucosamine)-L-alanyl-D-glutaminyl-meso-2,6-diaminopimeloyl-D-alanyl-D-alanine  (cytosol)

105. Gal-beta1->3GalNAc-beta1->4Gal-beta1->4Glc-beta1->1'Cer, EC 3.2.1.23
   H2O + GA1 → Galactose + GA2  (cytosol)

106. beta-D-Galactosyl-1,4-beta-D-glucosylceramide, EC 3.2.1.52
   H2O + GA2 → N-Acetyl-D-chondrosamine + LacCer  (cytosol)

107. Acylneuraminyl hydrolase, EC 3.2.1.18
   H2O + GQ1 → Neu5Ac + GT1b  (cytosol)

108. rxn03467, EC 3.2.1.18
   H2O + GT1b → Neu5Ac + GD1b  (cytosol)

109. Mercaptoethanol:cyanide sulfurtransferase, EC 2.8.1.2
   HCN + Thioglycol ⇌ H+ + Ethanol + Thiocyanate  (cytosol)

110. rxn03548, EC 1.1.1.1
   trans-3-Chloro-2-propene-1-ol → 2 H+ + 3-Chloroallyl aldehyde  (cytosol)

111. ADPglucose:sn-glycerol-3-phosphate 2-beta-D-glucosyltransferase, EC 1.2.1.3
   H2O + 3-Chloroallyl aldehyde → 3 H+ + cis-3-Chloroacrylic acid  (cytosol)

112. rxn03549, EC 1.1.1.1
   cis-3-Chloro-2-propene-1-ol → 2 H+ + 3-Chloroallyl aldehyde  (cytosol)

113. UDPMurAc(oyl-L-Ala-D-gamma-Glu-L-Lys-D-Ala-D-Ala):undecaprenyl-, EC 2.7.8.13
   Undecaprenylphosphate + UDP-N-acetylmuramoyl-L-alanyl-D-glutamyl-L-lysyl-D-alanyl-D-alanine ⇌ UMP + N-acetylmuramoyl-L-alanyl-D-glutamyl-L-lysyl-D-alanyl-D-alanine-diphosphoundecaprenol  (cytosol)

114. UDP-N-acetylglucosamine-N-acetylmuramyl-(pentapeptide)pyrophosphoryl-undecaprenol N-acetylglucosamine transferase, EC 2.4.1.227
   UDP-N-acetylglucosamine + N-acetylmuramoyl-L-alanyl-D-glutamyl-L-lysyl-D-alanyl-D-alanine-diphosphoundecaprenol ⇌ UDP + Undecaprenyl-diphospho-N-acetylmuramoyl-(N-acetylglucosamine)-L-alanyl-D-glutamyl-L-lysyl-D-alanyl-D-alanine  (cytosol)

115. Undecaprenyl-diphospho-N-acetylmuramoyl-(N-acetylglucosamine)-, EC 6.3.1.2
   ATP + NH3 + Undecaprenyl-diphospho-N-acetylmuramoyl-(N-acetylglucosamine)-L-alanyl-D-glutamyl-L-lysyl-D-alanyl-D-alanine → ADP + Phosphate + H+ + Undecaprenyl-diphospho-N-acetylmuramoyl-(N-acetylglucosamine)-L-alanyl-D-glutaminyl-L-lysyl-D-alanyl-D-alanine  (cytosol)

116. di-trans,poly-cis-decaprenyl-diphosphate:isopentenyl-diphosphate, EC 2.5.1.31
   Isopentenyldiphosphate + all trans Decaprenyl diphosphate → PPi + Bactoprenyl diphosphate  (cytosol)

117. murein polymerizing transglycosylase 2 (three linked units)
   Undecaprenyl-diphospho-N-acetylmuramoyl--N-acetylglucosamine-L-ala-D-glu-meso-2-6-diaminopimeloyl-D-ala-D-ala + two linked disacharide pentapeptide murein units (uncrosslinked, middle of chain) ⇌ Bactoprenyl diphosphate + three linked disacharide pentapeptide murein units (uncrosslinked, middle of chain)  (cytosol)

118. murein crosslinking transpeptidase 1A:(A2pm->D-ala) (periplasm)
   three linked disacharide pentapeptide murein units (uncrosslinked, middle of chain) ⇌ 2 D-Alanine + three disacharide linked murein units (pentapeptide crosslinked tetrapeptide (A2pm->D-ala) tetrapeptide corsslinked tetrapeptide (A2pm->D-ala)) (middle of chain)  (cytosol)

119. murein D,D-carboxypeptidase (murein5px4p) (periplasm), EC 3.4.16.4
   H2O + two disacharide linked murein units, pentapeptide crosslinked tetrapeptide (A2pm->D-ala) (middle of chain) ⇌ D-Alanine + two disacharide linked murein units, tetrapeptide corsslinked tetrapeptide (A2pm->D-ala) (middle of chain)  (cytosol)

120. murein D,D-carboxypeptidase (murein5px4px4p) (periplasm), EC 3.4.16.4
   H2O + three disacharide linked murein units (pentapeptide crosslinked tetrapeptide (A2pm->D-ala) tetrapeptide corsslinked tetrapeptide (A2pm->D-ala)) (middle of chain) ⇌ D-Alanine + three disacharide linked murein units (tetrapeptide crosslinked tetrapeptide (A2pm->D-ala) & tetrapeptide corsslinked tetrapeptide (A2pm->D-ala)) (middle of chain)  (cytosol)

121. murein D,D-carboxypeptidase (murein5p5p) (periplasm), EC 3.4.16.4
   H2O + two linked disacharide pentapeptide murein units (uncrosslinked, middle of chain) ⇌ D-Alanine + two linked disacharide pentapeptide and tetrapeptide murein units (uncrosslinked, middle of chain)  (cytosol)

122. murein D,D-carboxypeptidase (murein5p4p) (periplasm), EC 3.4.16.4
   H2O + two linked disacharide pentapeptide and tetrapeptide murein units (uncrosslinked, middle of chain) ⇌ D-Alanine + two linked disacharide tetrapeptide murein units (uncrosslinked, middle of chain)  (cytosol)

123. murein D,D-carboxypeptidase (murein5p3p) (periplasm), EC 3.4.16.4
   H2O + two linked disacharide pentapeptide and tripeptide murein units (uncrosslinked, middle of chain) ⇌ D-Alanine + two linked disacharide tetrapeptide and tripeptide murein units (uncrosslinked, middle of chain)  (cytosol)

124. murein L,D-carboxypeptidase (murein4p4p) (periplasm), EC 3.4.17.13
   H2O + two linked disacharide tetrapeptide murein units (uncrosslinked, middle of chain) ⇌ D-Alanine + two linked disacharide tetrapeptide and tripeptide murein units (uncrosslinked, middle of chain)  (cytosol)

125. murein L,D-carboxypeptidase (murein4p3p) (periplasm), EC 3.4.17.13
   H2O + two linked disacharide tetrapeptide and tripeptide murein units (uncrosslinked, middle of chain) ⇌ D-Alanine + two linked disacharide tripeptide murein units (uncrosslinked, middle of chain)  (cytosol)

126. murein D,D-endopeptidase (murein5px4p) (periplasm)
   H2O + two disacharide linked murein units, pentapeptide crosslinked tetrapeptide (A2pm->D-ala) (middle of chain) ⇌ two linked disacharide pentapeptide and tetrapeptide murein units (uncrosslinked, middle of chain)  (cytosol)

127. 5'-ribonucleotide phosphohydrolase, EC 3.1.3.5
   H2O + 5'-Ribonucleotide → Phosphate + H+ + Ribonucleoside  (cytosol)

128. FACOAL140(ISO), EC 6.2.1.3
   ATP + CoA + H+ + fa1 → PPi + AMP + fa1coa  (cytosol)

129. isotetradecanoyl-1-acylglycerol-3-phosphate O-acyltransferase, EC 2.3.1.51
   fa1coa + 1-isotetradecanoyl-sn-glycerol 3-phosphate → CoA + 1,2-diisotetradecanoyl-sn-glycerol 3-phosphate  (cytosol)

130. isotetradecanoyl-phosphatidate cytidylyltransferase, EC 2.7.7.41
   CTP + 1,2-diisotetradecanoyl-sn-glycerol 3-phosphate ⇌ PPi + CDP-1,2-diisotetradecanoylglycerol  (cytosol)

131. isotetradecanoyl-CDPdiacylglycerol-serine O-phosphatidyltransferase, EC 2.7.8.8
   L-Serine + CDP-1,2-diisotetradecanoylglycerol → CMP + H+ + Diisotetradecanoylphosphatidylserine  (cytosol)

132. FACOAL150(anteiso), EC 6.2.1.3
   ATP + CoA + H+ + fa4 → PPi + AMP + fa4coa  (cytosol)

133. anteisopentadecanoyl-1-acylglycerol-3-phosphate O-acyltransferase, EC 2.3.1.51
   fa4coa + 1-anteisopentadecanoyl-sn-glycerol 3-phosphate → CoA + 1,2-dianteisopentadecanoyl-sn-glycerol 3-phosphate  (cytosol)

134. anteisopentadecanoyl-phosphatidate cytidylyltransferase, EC 2.7.7.41
   CTP + 1,2-dianteisopentadecanoyl-sn-glycerol 3-phosphate ⇌ PPi + CDP-1,2-dianteisopentadecanoylglycerol  (cytosol)

135. anteisopentadecanoyl-CDPdiacylglycerol-serine O-phosphatidyltransferase, EC 2.7.8.8
   L-Serine + CDP-1,2-dianteisopentadecanoylglycerol → CMP + H+ + Dianteisopentadecanoylphosphatidylserine  (cytosol)

136. FACOAL150(ISO), EC 6.2.1.3
   ATP + CoA + H+ + fa3 → PPi + AMP + fa3coa  (cytosol)

137. isopentadecanoyl-1-acylglycerol-3-phosphate O-acyltransferase, EC 2.3.1.51
   fa3coa + 1-isopentadecanoyl-sn-glycerol 3-phosphate → CoA + 1,2-diisopentadecanoyl-sn-glycerol 3-phosphate  (cytosol)

138. isopentadecanoyl-phosphatidate cytidylyltransferase, EC 2.7.7.41
   CTP + 1,2-diisopentadecanoyl-sn-glycerol 3-phosphate ⇌ PPi + CDP-1,2-diisopentadecanoylglycerol  (cytosol)

139. isopentadecanoyl-CDPdiacylglycerol-serine O-phosphatidyltransferase, EC 2.7.8.8
   L-Serine + CDP-1,2-diisopentadecanoylglycerol → CMP + H+ + Diisopentadecanoylphosphatidylserine  (cytosol)

140. FACOAL160(ISO), EC 6.2.1.3
   ATP + CoA + H+ + fa6 → PPi + AMP + fa6coa  (cytosol)

141. isohexadecanoyl-1-acylglycerol-3-phosphate O-acyltransferase, EC 2.3.1.51
   fa6coa + 1-isohexadecanoyl-sn-glycerol 3-phosphate → CoA + 1,2-diisohexadecanoyl-sn-glycerol 3-phosphate  (cytosol)

142. isohexadecanoyl-phosphatidate cytidylyltransferase, EC 2.7.7.41
   CTP + 1,2-diisohexadecanoyl-sn-glycerol 3-phosphate ⇌ PPi + CDP-1,2-diisohexadecanoylglycerol  (cytosol)

143. isohexadecanoyl-CDPdiacylglycerol-serine O-phosphatidyltransferase, EC 2.7.8.8
   L-Serine + CDP-1,2-diisohexadecanoylglycerol → CMP + H+ + Diisohexadecanoylphosphatidylserine  (cytosol)

144. FACOAL170(anteiso), EC 6.2.1.3
   ATP + CoA + H+ + fa12 → PPi + AMP + fa12coa  (cytosol)

145. anteisoheptadecanoyl-1-acylglycerol-3-phosphate O-acyltransferase, EC 2.3.1.51
   fa12coa + 1-anteisoheptadecanoyl-sn-glycerol 3-phosphate → CoA + 1,2-dianteisoheptadecanoyl-sn-glycerol 3-phosphate  (cytosol)

146. anteisoheptadecanoyl-phosphatidate cytidylyltransferase, EC 2.7.7.41
   CTP + 1,2-dianteisoheptadecanoyl-sn-glycerol 3-phosphate ⇌ PPi + CDP-1,2-dianteisoheptadecanoylglycerol  (cytosol)

147. anteisoheptadecanoyl-CDPdiacylglycerol-serine O-phosphatidyltransferase, EC 2.7.8.8
   L-Serine + CDP-1,2-dianteisoheptadecanoylglycerol → CMP + H+ + Dianteisoheptadecanoylphosphatidylserine  (cytosol)

148. FACOAL170(ISO), EC 6.2.1.3
   ATP + CoA + H+ + fa11 → PPi + AMP + fa11coa  (cytosol)

149. isoheptadecanoyl-1-acylglycerol-3-phosphate O-acyltransferase, EC 2.3.1.51
   fa11coa + 1-isoheptadecanoyl-sn-glycerol 3-phosphate → CoA + 1,2-diisoheptadecanoyl-sn-glycerol 3-phosphate  (cytosol)

150. isoheptadecanoyl-phosphatidate cytidylyltransferase, EC 2.7.7.41
   CTP + 1,2-diisoheptadecanoyl-sn-glycerol 3-phosphate ⇌ PPi + CDP-1,2-diisoheptadecanoylglycerol  (cytosol)

151. isoheptadecanoyl-CDPdiacylglycerol-serine O-phosphatidyltransferase, EC 2.7.8.8
   L-Serine + CDP-1,2-diisoheptadecanoylglycerol → CMP + H+ + Diisoheptadecanoylphosphatidylserine  (cytosol)

152. cysteine synthase (Thiosulfate), EC 4.2.99.8, 2.5.1.47, 2.5.1.49
   H2S2O3 + O-Acetyl-L-serine + trdrd → Acetate + Sulfite + L-Cysteine + trdox  (cytosol)

153. thiazole phosphate synthesis (xylulose 5-phosphate), yeast-specific
   Glycine + H+ + L-Cysteine + D-Xylulose5-phosphate + O-Acetyl-L-homoserine → 3 H2O + CO2 + NH3 + Pyruvate + Acetate + GABA + 4-Methyl-5--2-phosphoethyl-thiazole  (cytosol)

154. phosphopantothenate-cysteine ligase, EC 6.3.2.5
   CTP + L-Cysteine + 4-phosphopantothenate → Phosphate + H+ + CDP + (R)-4'-Phosphopantothenoyl-L-cysteine  (cytosol)

155. Chloride:hydrogen-peroxide oxidoreductase, EC 1.11.1.10
   H2O2 + 2 Cl- + 2 RH ⇌ 2 H2O + 2 RCl  (cytosol)

156. chloride:hydrogen-peroxide oxidoreductase, EC 1.11.1.10
   H2O2 + Cl- + RH ⇌ 2 H2O + RCl  (cytosol)

157. Aldehyde:NAD+ oxidoreductase, EC 1.2.1.3
   H2O + NAD + RCHO → NADH + Carboxylic acid + 2 H+  (cytosol)

158. Secondary_alcohol:NAD+ oxidoreductase, EC 1.1.1.1
   NADH + H+ + Ketone → NAD + Secondary alcohol  (cytosol)

159. Orthophosphoric-monoester phosphohydrolase (alkaline optimum), EC 3.1.3.1, 3.1.3.2
   H2O + Phosphate monoester → Phosphate + Alcohol + H+  (cytosol)